Carbohydrate-active enzymes of one genome, by CAZy family (locus or protein name [GenBank protein]).
Glycoside Hydrolases (GH) in 107 proteins; GlycosylTransferases (GT) in 32 proteins; Polysaccharide Lyases (PL) in 8 proteins; Carbohydrate Esterases (CE) in 11 proteins; Carbohydrate-Binding Modules (CBM) in 15 proteins

GH1 (4): IM660_02815 [QOR71253.1]; IM660_11785 [QOR69378.1]; IM660_16145 [QOR70139.1]; IM660_13290 [QOR69641.1]
GH2 (6): IM660_14930 [QOR69927.1]; IM660_01680 [QOR71050.1]; IM660_01565 [QOR71030.1]; IM660_03880 [QOR71447.1]; IM660_18365 [QOR70526.1]; IM660_18960 [QOR70633.1]
GH3 (6): IM660_19240 [QOR70678.1]; IM660_06910 [QOR71971.1]; IM660_15000 [QOR72810.1]; IM660_18480 [QOR72882.1]; IM660_03550 [QOR71386.1]; IM660_10665 [QOR72717.1]
GH4 (2): IM660_07145 [QOR72011.1]; IM660_11755 (MelA) [QOR69373.1]
GH5 (2): IM660_14780 [QOR69901.1]; IM660_17295 [QOR70330.1]
GH13 (6): IM660_17175 [QOR70308.1]; IM660_13210 [QOR72774.1]; IM660_13215 (TreS) [QOR69626.1]; IM660_03145 [QOR71313.1]; IM660_10125 (TreY) [QOR69096.1]; IM660_01980 [QOR72541.1]
GH15 (3): IM660_06185 [QOR71851.1]; IM660_03975 [QOR71462.1]; IM660_11395 [QOR69309.1]
GH16 (1): IM660_01430 [QOR71006.1]
GH20 (2): IM660_04685 [QOR71592.1]; IM660_18270 [QOR70508.1]
GH27 (1): IM660_12630 [QOR72762.1]
GH28 (1): IM660_17790 [QOR70417.1]
GH29 (3): IM660_04215 [QOR71503.1]; IM660_01395 [QOR71000.1]; IM660_17770 [QOR70414.1]
GH31 (2): IM660_06180 [QOR71850.1]; IM660_13295 (YicI) [QOR69642.1]
GH31+CBM13 (1): IM660_14630 [QOR69875.1]
GH32 (3): IM660_11450 [QOR69316.1]; IM660_08535 [QOR72258.1]; IM660_18695 [QOR70584.1]
GH36 (1): IM660_13020 [QOR69596.1]
GH38 (3): IM660_14785 [QOR69902.1]; IM660_08680 [QOR72285.1]; IM660_05420 [QOR71718.1]
GH39 (3): IM660_05900 [QOR71798.1]; IM660_04785 [QOR71608.1]; IM660_00225 [QOR70793.1]
GH42 (4): IM660_03575 [QOR71391.1]; IM660_04865 [QOR72584.1]; IM660_02060 [QOR71119.1]; IM660_13320 [QOR69647.1]
GH43 (4): IM660_02965 [QOR71280.1]; IM660_15760 [QOR70069.1]; IM660_15730 [QOR70064.1]; IM660_18950 [QOR70631.1]
GH51 (3): IM660_00790 [QOR70890.1]; IM660_10820 [QOR69214.1]; IM660_12635 [QOR69524.1]
GH59 (1): IM660_18605 [QOR70567.1]
GH63 (2): IM660_01705 [QOR71055.1]; IM660_19160 [QOR70665.1]
GH65 (2): IM660_18040 [QOR70465.1]; IM660_02375 [QOR71177.1]
GH77 (1): IM660_06945 (MalQ) [QOR71977.1]
GH78 (5): IM660_02010 [QOR71110.1]; IM660_19185 [QOR72900.1]; IM660_00130 [QOR70776.1]; IM660_00090 [QOR70770.1]; IM660_18615 [QOR70569.1]
GH89 (1): IM660_17280 [QOR70327.1]
GH92 (1): IM660_14795 [QOR69904.1]
GH93 (1): IM660_00840 [QOR70899.1]
GH95 (2): IM660_18350 [QOR70524.1]; IM660_14955 [QOR69932.1]
GH116 (1): IM660_11205 [QOR69275.1]
GH121 (1): IM660_02960 [QOR71279.1]
GH127 (3): IM660_00810 [QOR70894.1]; IM660_18335 [QOR70521.1]; IM660_02950 [QOR71277.1]
GH130 (1): IM660_06775 [QOR72635.1]
GH137 (1): IM660_18385 [QOR70530.1]
GH138 (1): IM660_17800 [QOR70419.1]
GH141 (2): IM660_00735 [QOR70880.1]; IM660_17830 [QOR70425.1]
GH146 (1): IM660_00835 [QOR70898.1]
GH148 (1): IM660_18345 [QOR70523.1]
GH154 (1): IM660_01360 [QOR70995.1]
GH171 (1): IM660_10670 [QOR69187.1]
GH172 (2): IM660_18690 [QOR70583.1]; IM660_11230 [QOR69279.1]
GH183 (1): IM660_11225 [QOR72733.1]
GH184 (1): IM660_14390 [QOR69834.1]
GHnc (5): IM660_18540 [QOR70556.1]; IM660_03765 [QOR71426.1]; IM660_03795 [QOR71432.1]; IM660_00480 [QOR70834.1]; IM660_03825 [QOR71437.1]
GHnc+CBM108 (1): IM660_01915 [QOR71094.1]
GT2 (6): IM660_14145 [QOR69795.1]; IM660_09675 [QOR72461.1]; IM660_13965 [QOR69760.1]; IM660_02525 [QOR72548.1]; IM660_01465 [QOR72532.1]; IM660_01440 [QOR71008.1]
GT4 (13): IM660_14040 [QOR69775.1]; IM660_10850 [QOR72720.1]; IM660_14075 [QOR69782.1]; IM660_14045 [QOR69776.1]; IM660_11080 [QOR69254.1]; IM660_08355 [QOR72667.1]; IM660_08485 (GlgA) [QOR72250.1]; IM660_14100 [QOR69787.1]; IM660_08520 [QOR72256.1]; IM660_10060 [QOR69088.1]; IM660_14015 [QOR69770.1]; IM660_14060 [QOR69779.1]; IM660_05285 [QOR71693.1]
GT20 (1): IM660_03900 [QOR71450.1]
GT28 (1): IM660_07930 (MurG) [QOR72660.1]
GT35 (1): IM660_13205 (GlgP) [QOR69625.1]
GT39 (1): IM660_04700 [QOR71595.1]
GT51 (2): IM660_03290 [QOR71340.1]; IM660_19540 [QOR70731.1]
GT119 (2): IM660_07925 [QOR72150.1]; IM660_00650 [QOR70865.1]
GTnc (5): IM660_14125 [QOR72790.1]; IM660_14070 [QOR69781.1]; IM660_14025 [QOR69772.1]; IM660_14055 [QOR69778.1]; IM660_14095 [QOR69786.1]
PL8 (5): IM660_14490 [QOR69854.1]; IM660_01910 [QOR71093.1]; IM660_10675 [QOR69188.1]; IM660_00335 [QOR70811.1]; IM660_00365 [QOR70816.1]
PL8+CBM96 (1): IM660_18765 [QOR70597.1]
PL33 (1): IM660_16475 [QOR70189.1]
PL35+CBM32+CBM96 (1): IM660_14765 [QOR69898.1]
CE7 (4): IM660_13570 [QOR69692.1]; IM660_00360 [QOR70815.1]; IM660_01520 [QOR71022.1]; IM660_14935 [QOR69928.1]
CE9 (2): IM660_02090 (fragment) [QOR71125.1]; IM660_13330 [QOR69649.1]
CE12 (2): IM660_02655 [QOR71226.1]; IM660_18110 [QOR70479.1]
CE14 (2): IM660_14450 [QOR69846.1]; IM660_14715 (McA) [QOR72806.1]
CE15 (1): IM660_18740 [QOR70592.1]
CBM32+CBM32 (1): IM660_02590 [QOR71214.1]
CBM48+GH13 (4): IM660_13185 (GlgX) [QOR72772.1]; IM660_10130 (TreZ) [QOR72912.1]; IM660_10120 (GlgX) [QOR69095.1]; IM660_13220 (GlgB) [QOR69627.1]
CBM50 (3): IM660_17460 [QOR70360.1]; IM660_13640 [QOR69705.1]; IM660_07810 [QOR72130.1]
CBM50+CBM50+CBM50+CBM50+CBM50+GH23 (1): IM660_10415 [QOR69145.1]
CBM67+GH78 (1): IM660_18355 [QOR70525.1]

This is Ruania alkalisoli RN3S43.